Organism: Helicobacter fennelliae MRY12-0050. Proteins placed by automatic annotation (unreviewed entries).

Sub-pathway: (S)-malate from fumarate
Step 1 of 1: fumarate hydratase (EC 4.2.1.2). Genes: fumC (HFN_0382, T1D1Z0)
  (S)-malate = fumarate + H2O [RHEA:12460]

Sub-pathway: oxaloacetate from (S)-malate (quinone route)
Step 1 of 1: malate dehydrogenase (quinone) (EC 1.1.5.4). Genes: HFN_1045 (T1D0R0)
  (S)-malate + a quinone = a quinol + oxaloacetate [RHEA:46012]

Sub-pathway: isocitrate from oxaloacetate
Step 1 of 2: citrate synthase (unknown stereospecificity) (EC 2.3.3.16); citrate (Si)-synthase (EC 2.3.3.1). Genes: HFN_2224 (T1DVT0), HFN_0843 (T1DWG2)
  oxaloacetate + acetyl-CoA + H2O = citrate + CoA + H(+) [RHEA:16845]
Step 2 of 2: aconitate hydratase (EC 4.2.1.3); 2-methylisocitrate dehydratase (EC 4.2.1.99). Genes: HFN_0083 (T1DVY9)
  citrate = D-threo-isocitrate [RHEA:10336]
  (2S,3R)-3-hydroxybutane-1,2,3-tricarboxylate = 2-methyl-cis-aconitate + H2O [RHEA:17941]

Pathway: tricarboxylic acid cycle (carbohydrate metabolism) in Helicobacter fennelliae MRY12-0050.
